DTMP biosynthesis via salvage pathway in Cryptotermes secundus

Class: Pyrimidine metabolism. Proteins placed by automatic annotation (unreviewed entries).

Sub-pathway: dTMP from thymine
Step 1 of 2: thymidine phosphorylase (EC 2.4.2.4); pyrimidine-nucleoside phosphorylase (EC 2.4.2.2). Genes: B7P43_G03503 (A0A2J7RG41)
  thymidine + phosphate = 2-deoxy-alpha-D-ribose 1-phosphate + thymine [RHEA:16037]
